Organism: Vanilla planifolia
Source: MapMan bin assignment (PLAZA 5.0)

Genes assigned to this bin (4):
HPP92_016802, HPP92_016822, HPP92_028518, HPP92_028529

MapMan bin: Cytoskeleton organisation > microtubular network > microtubule dynamics > microtubule (MT) plus-end-tracking > MT plus-end-tracking protein (EB1)
Identifier: 20.1.5.1.1
Parent bin: Cytoskeleton organisation > microtubular network > microtubule dynamics > microtubule (MT) plus-end-tracking
